A KEGG organism pathway
Organism: Bacteroides helcogenes (Prokaryotes > Bacteria > Bacteroidota > Bacteroides)
Genes are placed on KEGG's reference pathway by orthology. The organism may not use every step.

Genes:
- Bache_0830: peptidase M15D vanX D-ala-D-ala dipeptidase [K08641; EC 3.4.13.22]
- Bache_0334: D-alanine--D-alanine ligase [K01921; EC 6.3.2.4]
- Bache_1322: alanine racemase [K01798; EC 5.1.1.1, 6.3.2.10]
- Bache_0369: UDP-N-acetylmuramoyl-tripeptide--D-alanyl-D-alanine ligase [K01929; EC 6.3.2.10]
- Bache_0480: Phospho-N-acetylmuramoyl-pentapeptide-transferase [K01000; EC 2.7.8.13]
- Bache_0483: UDP-N-acetylglucosamine--N-acetylmuramyl-(pentapeptide) pyrophosphoryl-undecaprenol N-acetylglucosamine transferase [K02563; EC 2.4.1.227]

The pathway described above: Vancomycin resistance - Bacteroides helcogenes
KEGG pathway bhl01502
Class: Human Diseases > Drug resistance: antimicrobial
